A KEGG organism pathway
Organism: Cyclopterus lumpus (lumpfish) (Eukaryotes > Animals > Fishes > other Teleostei)
Projected from a reference pathway through KEGG orthologs, so not all of it need apply to this organism.

[Reaction sequence 1]
1) D-Mannose => D-Mannose 6-phosphate. ATP + D-Mannose <=> ADP + D-Mannose 6-phosphate (R01326, EC 2.7.1.1). Catalysed by hexokinase: 117732476, hk2 (117736067), 117743134, 117747706, 117747721.
2) D-Mannose 6-phosphate <=> D-Mannose 1-phosphate (R01818, EC 5.4.2.8). Catalysed by phosphomannomutase: pmm2 (117728671), pmm1 (117735176).
3) D-Mannose 1-phosphate => GDP-mannose. GTP + D-Mannose 1-phosphate <=> Diphosphate + GDP-mannose (R00885, EC 2.7.7.13). Catalysed by mannose-1-phosphate guanylyltransferase: gmppb (117731275), gmppaa (117750700).

[Reaction sequence 2]
1) GDP-mannose => GDP-4-dehydro-6-deoxy-D-mannose. GDP-mannose <=> GDP-4-dehydro-6-deoxy-D-mannose + H2O (R00888, EC 4.2.1.47). Catalysed by GDPmannose 4,6-dehydratase: gmds (117729929).
2) GDP-4-dehydro-6-deoxy-D-mannose => GDP-L-fucose. GDP-L-fucose + NADP+ <=> GDP-4-dehydro-6-deoxy-D-mannose + NADPH + H+ (R05692, EC 1.1.1.271). Catalysed by GDP-L-fucose synthase: 117729499, 117735222.

[Further reactions]
  D-Fructose 6-phosphate <=> D-Mannose 6-phosphate. D-Mannose 6-phosphate <=> D-Fructose 6-phosphate (R00772, EC 5.3.1.8). Catalysed by mannose-6-phosphate isomerase: mpi (117731829).
  D-Fructose => D-Fructose 6-phosphate. ATP + D-Fructose <=> ADP + D-Fructose 6-phosphate (R00760, EC 2.7.1.1). Catalysed by hexokinase: 117732476, hk2, 117743134, 117747706, 117747721.
  D-Fructose 6-phosphate => D-Fructose 1,6-bisphosphate. ATP + D-Fructose 6-phosphate <=> ADP + D-Fructose 1,6-bisphosphate (R00756, EC 2.7.1.11). Catalysed by 6-phosphofructokinase 1: pfkmb (117730758), pfkma (117733350), 117745993, pfkpa (117749316), pfkla (117750320).
  D-Fructose 1,6-bisphosphate => D-Fructose 6-phosphate. D-Fructose 1,6-bisphosphate + H2O <=> D-Fructose 6-phosphate + Orthophosphate (R00762, EC 3.1.3.11). Catalysed by fructose-1,6-bisphosphatase I: 117735801, fbp2 (117735802), 117740493.
  D-Fructose 1,6-bisphosphate <=> D-Glyceraldehyde 3-phosphate. D-Fructose 1,6-bisphosphate <=> Glycerone phosphate + D-Glyceraldehyde 3-phosphate (R01068, EC 4.1.2.13). Catalysed by fructose-bisphosphate aldolase, class I: 117734716, aldob (117737831), aldoca (117741303), aldocb (117742866), aldoab (117748402).
  D-Glyceraldehyde 3-phosphate <=> Glycerone phosphate (R01015, EC 5.3.1.1). Catalysed by triosephosphate isomerase (TIM): tpi1a (117738789), tpi1b (117745490).
  beta-D-Fructose 2,6-bisphosphate => D-Fructose 6-phosphate. beta-D-Fructose 2,6-bisphosphate + H2O <=> D-Fructose 6-phosphate + Orthophosphate (R00763, EC 3.1.3.46). Catalysed by 6-phosphofructo-2-kinase / fructose-2,6-biphosphatase 3: pfkfb3 (117726074); fructose-2,6-bisphosphatase: tigarb (117726459), tigara (117732292); 6-phosphofructo-2-kinase / fructose-2,6-biphosphatase 1: pfkfb1 (117733114), 117734130; 6-phosphofructo-2-kinase / fructose-2,6-biphosphatase 2: pfkfb2b (117730308), pfkfb2a (117733382); 6-phosphofructo-2-kinase / fructose-2,6-biphosphatase 4: pfkfb4b (117730603), 117731251.
  D-Fructose => D-Fructose 1-phosphate. ATP + D-Fructose <=> ADP + D-Fructose 1-phosphate (R00866, EC 2.7.1.3). Catalysed by ketohexokinase: khk (117730428).
  D-Fructose 1-phosphate <=> Glycerone phosphate + D-Glyceraldehyde (R02568, EC 4.1.2.13). Catalysed by fructose-bisphosphate aldolase, class I: 117734716, aldob, aldoca, aldocb, aldoab.
  D-Glyceraldehyde => D-Glyceraldehyde 3-phosphate. ATP + D-Glyceraldehyde <=> ADP + D-Glyceraldehyde 3-phosphate (R01059, EC 2.7.1.28). Catalysed by triose/dihydroxyacetone kinase / FAD-AMP lyase (cyclizing): tkfc (117748108).
  beta-D-Fructose 2,6-bisphosphate => beta-D-Fructose 6-phosphate. beta-D-Fructose 2,6-bisphosphate + H2O <=> beta-D-Fructose 6-phosphate + Orthophosphate (R02731, EC 3.1.3.46). Catalysed by 6-phosphofructo-2-kinase / fructose-2,6-biphosphatase 3: pfkfb3; fructose-2,6-bisphosphatase: tigarb, tigara.
  D-Sorbitol <=> D-Fructose. D-Sorbitol + NAD+ <=> D-Fructose + NADH + H+ (R00875, EC 1.1.1.14). Catalysed by L-iditol 2-dehydrogenase: sord (117728801).
  D-Sorbitol <=> alpha-D-Glucose. D-Sorbitol + NADP+ <=> alpha-D-Glucose + NADPH + H+ (R01787, EC 1.1.1.21). Catalysed by aldehyde reductase: 117725976.
  alpha-D-Glucose <=> D-Fructose (R00878, EC 5.3.1.5). Catalysed by xylose isomerase: 117728006.
  L-Fucose => L-Fucose 1-phosphate. ATP + L-Fucose <=> ADP + L-Fucose 1-phosphate (R03161, EC 2.7.1.52). Catalysed by fucokinase: 117732655.
  L-Fucose 1-phosphate <=> GDP-L-fucose. GTP + L-Fucose 1-phosphate <=> Diphosphate + GDP-L-fucose (R01951, EC 2.7.7.30). Catalysed by fucose-1-phosphate guanylyltransferase: tnni3k (117730180).
  L-Fucose => L-Fucono-1,5-lactone. L-Fucose + NAD+ <=> L-Fucono-1,5-lactone + NADH + H+ (R08926, EC 1.1.1.122). Catalysed by D-threo-aldose 1-dehydrogenase: hsd17b14 (117735259).
  L-Fuconate => 2-Dehydro-3-deoxy-L-fuconate. L-Fuconate <=> 2-Dehydro-3-deoxy-L-fuconate + H2O (R03688, EC 4.2.1.68). Catalysed by L-fuconate dehydratase: enosf1 (117749761).
  alpha-L-Fucopyranose <=> beta-L-Fucopyranose (R10764, EC 5.1.3.29). Catalysed by L-fucose mutarotase: fuom (117744273).

This pathway is Fructose and mannose metabolism - Cyclopterus lumpus (lumpfish).
KEGG pathway clum00051
Class: Metabolism > Carbohydrate metabolism

[Modules complete in this genome]
  GDP-L-Fuc biosynthesis, GDP-Man => GDP-L-Fuc (M01016)
  GDP-Man biosynthesis, Man => GDP-Man (M01015)
  GDP-Man biosynthesis, Fru-6P => GDP-Man (M01000)
